EIF5A hypusination in Zymoseptoria tritici IPO323

Class: Protein modification. Proteins placed by automatic annotation (unreviewed entries).

Member: deoxyhypusine monooxygenase (EC 1.14.99.29). Genes: LIA1 (MYCGRDRAFT_62164, F9XJ37)
  [eIF5A protein]-deoxyhypusine + AH2 + O2 = [eIF5A protein]-hypusine + A + H2O [RHEA:14101]
